theophylline degradation in Scytosiphon promiscuus
Subsystem of fwgem Scytosiphon promiscuus MALE, a genome-scale metabolic model of Scytosiphon promiscuus. It holds 4 reactions and 5 genes.

1. rxn07757 (RXN-13109)
   3-methylxanthine + NAD(P)H + dioxygen + H+ => xanthine + NAD(P)+ + formaldehyde + H2O  (cytosol)
   Genes: predicted_E_siliculosus_1a_M_contig595_13798_1_vs_S-promiscuus_M_contig74

2. xanthine:NAD+ oxidoreductase (RXN0-901)
   xanthine + NAD+ + H2O <=> urate + NADH + H+  (cytosol)
   Genes: (S_promiscuus_M_contig17_3794_1 and S_promiscuus_M_contig17_3793_1) or (S_promiscuus_M_contig23_6761_1 and S_promiscuus_M_contig8_18235_1) or (S_promiscuus_M_contig17_3793_1)

3. Xanthine:oxygen oxidoreductase (XANTHINE-OXIDASE-RXN)
   xanthine + dioxygen + H2O => urate + hydrogen peroxide  (cytosol)
   Genes: (S_promiscuus_M_contig17_3794_1 and S_promiscuus_M_contig17_3793_1) or (S_promiscuus_M_contig17_3793_1)

4. theophylline N1-demethylase (RXN-13110)
   theophylline + NAD(P)H + dioxygen + H+ => 1-methylxanthine + NAD(P)+ + formaldehyde + H2O  (cytosol)
   Genes: predicted_E_siliculosus_1a_M_contig595_13798_1_vs_S-promiscuus_M_contig74